A KEGG organism pathway
Organism: Thalassotalea sp. HSM 43 (Prokaryotes > Bacteria > other Gammaproteobacteria > Thalassotalea)
Projected from a reference pathway through KEGG orthologs, so not all of it need apply to this organism.

Genes
dnaQ (E2K93_15020): DNA polymerase III subunit epsilon [K02342; EC 2.7.7.7]
E2K93_14250: 3'-5' exonuclease [K02342; EC 2.7.7.7]
dnaE (E2K93_14700): DNA polymerase III subunit alpha [K02337; EC 2.7.7.7]
E2K93_01320: DNA polymerase III subunit gamma/tau [K02343; EC 2.7.7.7]
holB (E2K93_16150): DNA polymerase III subunit delta' [K02341; EC 2.7.7.7]
holA (E2K93_14435): DNA polymerase III subunit delta [K02340; EC 2.7.7.7]
E2K93_11670: DNA polymerase III subunit chi [K02339; EC 2.7.7.7]
dnaN (E2K93_08445): DNA polymerase III subunit beta [K02338; EC 2.7.7.7]
dnaB (E2K93_05340): replicative DNA helicase [K02314; EC 5.6.2.3]
dnaG (E2K93_04705): DNA primase [K02316; EC 2.7.7.101]
E2K93_07655: hypothetical protein [K03111]
ssb (E2K93_11130): single-stranded DNA-binding protein [K03111]
rnhA (E2K93_15015): ribonuclease HI [K03469; EC 3.1.26.4]
rnhB (E2K93_14695): ribonuclease HII [K03470; EC 3.1.26.4]
polA (E2K93_08705): DNA polymerase I [K02335; EC 2.7.7.7]
ligA (E2K93_15795): NAD-dependent DNA ligase LigA [K01972; EC 6.5.1.2]

Name of this pathway: DNA replication - Thalassotalea sp. HSM 43
KEGG pathway tht03030
Class: Genetic Information Processing > Replication and repair

A complex network of interacting proteins and enzymes is required for DNA replication. Generally, DNA replication follows a multistep enzymatic pathway. At the DNA replication fork, a DNA helicase (DnaB or MCM complex) precedes the DNA synthetic machinery and unwinds the duplex parental DNA in cooperation with the SSB or RPA. On the leading strand, replication occurs continuously in a 5 to 3 direction, whereas on the lagging strand, DNA replication occurs discontinuously by synthesis and joining of short Okazaki fragments. In prokaryotes, the leading strand replication apparatus consists of a DNA polymerase (pol III core), a sliding clamp (beta), and a clamp loader (gamma delta complex). The DNA primase (DnaG) is needed to form RNA primers. Normally, during replication of the lagging-strand DNA template, an RNA primer is removed either by an RNase H or by the 5 to 3 exonuclease activity of DNA pol I, and the DNA ligase joins the Okazaki fragments. In eukaryotes, three DNA polymerases (alpha, delta, and epsilon) have been identified. DNA primase forms a permanent complex with DNA polymerase alpha. PCNA and RFC function as a clamp and a clamp loader. FEN 1 and RNase H1 remove the RNA from the Okazaki fragments and DNA ligase I joins the DNA.
